A KEGG organism pathway
Organism: Bacillus paranthracis (Prokaryotes > Bacteria > Bacilli > Bacillus)
The steps and any description are KEGG's general ones. This genome's genes are matched to them by orthology.
Only part of this genome's gene assignments is listed here.

Interactions and regulation (reference wiring, genes placed by orthology):
luxS is linked to R-THMF (relation type not given).
spo0F activates spo0A by phosphorylation.

Genes:
cerA (NLJ82_03610): phospholipase C [K01114; EC 3.1.4.3]
lacD (NLJ82_09925): tagatose 1,6-diphosphate aldolase [K01635; EC 4.1.2.40]
trpE (NLJ82_06415): anthranilate synthase component I [K01657; EC 4.1.3.27]
NLJ82_09555: branched-chain amino acid ABC transporter permease [K01998]
spo0F (NLJ82_26325): two-component system, response regulator, stage 0 sporulation protein F [K02490]
secA2 (NLJ82_04745): preprotein translocase subunit SecA [K03070; EC 7.4.2.8]
secA (NLJ82_25525): preprotein translocase subunit SecA [K03070; EC 7.4.2.8]
secE (NLJ82_00595): preprotein translocase subunit SecE [K03073]
secG (NLJ82_25160): preprotein translocase subunit SecG [K03075]
secY (NLJ82_00770): preprotein translocase subunit SecY [K03076]
secY (NLJ82_12880): preprotein translocase subunit SecY [K03076]
ffh (NLJ82_18615): signal recognition particle subunit SRP54 [K03106; EC 3.6.5.4]
ftsY (NLJ82_18625): fused signal recognition particle receptor [K03110]
yajC (NLJ82_21470): preprotein translocase subunit YajC [K03210]
yidC (NLJ82_24670): YidC/Oxa1 family membrane protein insertase [K03217]
spoIIIJ (NLJ82_27090): YidC/Oxa1 family membrane protein insertase [K03217]
hfq (NLJ82_08395): host factor-I protein [K03666]
hfq (NLJ82_17895): host factor-I protein [K03666]
hfq (NLJ82_27335): host factor-I protein [K03666]
luxS (NLJ82_23525): S-ribosylhomocysteine lyase LuxS [K07173; EC 4.4.1.21]
spo0A (NLJ82_20285): two-component system, response regulator, stage 0 sporulation protein A [K07699]
NLJ82_14100: GHKL domain-containing protein [K07706; EC 2.7.13.3]
lsrF (NLJ82_13995): 3-hydroxy-5-phosphonooxypentane-2,4-dione thiolase [K08321; EC 2.3.1.245]
nprB (NLJ82_24775): neutral peptidase B [K08777; EC 3.4.24.-]
lsrB (NLJ82_13960): AI-2 transport system substrate-binding protein [K10555]
NLJ82_13965: autoinducer 2 import system permease LsrD [K10557]
alo (NLJ82_15535): thiol-activated cytolysin [K11031]
nheA (NLJ82_09365): non-hemolytic enterotoxin A [K11033]
lsrK (NLJ82_13985): autoinducer-2 kinase [K11216; EC 2.7.1.189]
ribD (NLJ82_19995): diaminohydroxyphosphoribosylaminopyrimidine deaminase / 5-amino-6-(5-phosphoribosylamino)uracil reductase [K11752; EC 3.5.4.26, 1.1.1.193]
secDF (NLJ82_21445): SecD/SecF fusion protein [K12257]
NLJ82_01145: peptide ABC transporter substrate-binding protein [K15580]
papR (NLJ82_26390): regulatory peptide PapR [K20390]

The pathway described above: Quorum sensing - Bacillus paranthracis
KEGG pathway bpan02024
Class: Cellular Processes > Cellular community - prokaryotes

Quorum sensing (QS) is a regulatory system that allows bacteria to share information about cell density and adjust gene expression accordingly. All QS bacteria produce and release chemical signal molecules called autoinducers (AIs) that increase in concentration as a function of cell density. The most commonly studied AIs belong to one of the following three categories: acylated homoserine lactones, also referred to as AI-1, used by Gram-negative bacteria; peptide signals, used by Gram-positive bacteria; and AI-2, used by both Gram-negative and Gram-positive bacteria. QS can be divided into at least 4 steps: production of AIs by the bacterial cell; release of AIs, either actively or passively, into the surrounding environment; recognition of AIs by specific receptors; and leading to changes in gene regulation once they exceed a threshold concentration. The processes controlled by QS include virulence, competence, conjugation, antibiotic production, motility, sporulation, and biofilm formation.
